Serine biosynthesis in Sarcina JB2

Genome GCF_015708635.1 (Clostridia); 3 of 4 orthologous groups present.

- SerA, Phosphoglycerate dehydrogenase (COG0111; EC 1.1.1.95): HH195_RS00425 (WP_196371184.1, 300 aa)
- SerB, Phosphoserine phosphatase (COG0560; EC 3.1.3.3): HH195_RS06470 (WP_196370309.1, 244 aa), HH195_RS08360 (WP_196370783.1, 213 aa)
- GlyA, Glycine/serine hydroxymethyltransferase (COG0112; EC 2.1.2.1): HH195_RS07910 (WP_196370666.1, 410 aa)
Not found in this genome: SerC (COG1932)
